AGORA2 Mageeibacillus indolicus 0009 5: genome-scale metabolic model of Mageeibacillus indolicus 0009 5 (version 2.01)
AGORA2 reconstructs the metabolism of human-associated microbes: drafts from KBase/ModelSEED refined with the DEMETER pipeline (Heinken et al. 2023, PMID 36658342).

The model has 794 reactions, 776 metabolites and 391 genes. Metabolites by compartment: cytoplasm 676, extracellular 100.
Reactions are grouped by the subsystem they have in other AGORA2 strains.

Subsystems (reactions, genes):
- Glycerophospholipid metabolism: 133, 11
- Transport, extracellular: 109, 65
- Exchange/demand reaction: 109, 98
- Fatty acid synthesis: 77, 8
- Nucleotide interconversion: 45, 24
- Cell wall biosynthesis: 27, 16
- Glycolysis/gluconeogenesis: 24, 20
- Peptide metabolism: 18, 3
- Ubiquinone and other terpenoid-quinone biosynthesis: 15, 0
- Pyruvate metabolism: 13, 13
- Terpenoid backbone biosynthesis: 13, 8
- Aminosugar metabolism: 12, 11
- Pentose phosphate pathway: 11, 13
- NAD metabolism: 11, 8
- Pyrimidine synthesis: 10, 11
- Arginine and proline metabolism: 9, 13
- Starch and sucrose metabolism: 9, 5
- Folate metabolism: 9, 4
- Inositol phosphate metabolism: 8, 4
- CoA synthesis: 8, 5
- Purine catabolism: 8, 6
- Glycine, serine, alanine, and threonine metabolism: 8, 7
- Valine, leucine, and isoleucine metabolism: 7, 2
- Pyrimidine catabolism: 7, 5
- Vitamin B12 metabolism: 6, 0
- Alanine and aspartate metabolism: 6, 10
- Thiamine metabolism: 6, 8
- Respiration: 5, 6
- Propanoate metabolism: 4, 8
- Nucleotide salvage pathway: 4, 3
- Methionine and cysteine metabolism: 4, 5
- Cholesterol metabolism: 4, 3
- Vitamin B2 metabolism: 4, 4
- Glyoxylate and dicarboxylate metabolism: 4, 3
- Vitamin B6 metabolism: 3, 3
- Beta-alanine metabolism: 3, 1
- Fatty acid oxidation: 3, 1
- Glutathione metabolism: 3, 4
- Lysine metabolism: 3, 3
- Citric acid cycle: 3, 1
- Urea cycle: 3, 2
- Glutamate metabolism: 3, 3
- Fructose and mannose metabolism: 3, 4
- Butanoate metabolism: 2, 2
- Galactose metabolism: 2, 1
- Heme synthesis: 1, 1
- Nucleotide sugar metabolism: 1, 1
- tRNA Charging: 1, 1
- Miscellaneous: 1, 0
- Biosynthesis of siderophore group nonribosomal peptides: 1, 1
- Histidine metabolism: 1, 1
- Nitrogen metabolism: 1, 1
- Oxidative phosphorylation: 1, 1
- Porphyrin and chlorophyll metabolism: 1, 1
- Selenoamino acid metabolism: 1, 1
- ROS detoxification: 1, 1
- Sulfur metabolism: 1, 1
- Tryptophan metabolism: 1, 0
- Tyrosine metabolism: 1, 5
- Pentose and glucuronate interconversions: 1, 1
- Reactions with no subsystem: 1, 0